Phytohormone action > ethylene > biosynthesis
Glycine max, MapMan bin assignment (PLAZA 5.0)

Identifier: 11.5.1
Parent bin: Phytohormone action > ethylene
Child terms with annotated genes: Phytohormone action > ethylene > biosynthesis > 1-aminocyclopropane-1-carboxylate (ACC) synthase (16); Phytohormone action > ethylene > biosynthesis > 1-aminocyclopropane-1-carboxylate (ACC) oxidase (16); Phytohormone action > ethylene > biosynthesis > regulatory substrate adaptor of CUL3-BTB E3 ubiquitin ligase (ETO) (10)

Phytohormone action > ethylene > biosynthesis > 1-aminocyclopropane-1-carboxylate (ACC) synthase (16):
LOC100803507, LOC100793020, LOC100791024, ACS1, LOC100799562, LOC100813347, LOC100775969, LOC100817401, LOC100500423, LOC100783062, LOC100791928, ACS, LOC100797692, LOC100793912, LOC100778925, ACS2

Phytohormone action > ethylene > biosynthesis > 1-aminocyclopropane-1-carboxylate (ACC) oxidase (16):
LOC100815336 LOC100792063 LOC100820256 LOC100819184 LOC100789627 LOC100790622 LOC100796909 LOC100808025 LOC100807427 LOC100814810 Glyma.02G268400 LOC100784455 LOC100794816 LOC100793294 LOC100785514 LOC100784459

Phytohormone action > ethylene > biosynthesis > regulatory substrate adaptor of CUL3-BTB E3 ubiquitin ligase (ETO) (10):
LOC100782033, LOC100785039, LOC100790527, LOC100793740, LOC100794758, LOC100799641, LOC100799963, LOC100800568, LOC100800616, LOC100806268
